Selenocysteinyl-tRNA(Sec) biosynthesis in Brevibacillus parabrevis

Class: Aminoacyl-tRNA biosynthesis. Proteins placed by automatic annotation (unreviewed entries).

Sub-pathway: L-seryl-tRNA(Sec) from L-serine and tRNA(Sec)
Step 1 of 1: serine--tRNA ligase (EC 6.1.1.11). Genes: serS (BPA01_54160, A0A4Y3PUW6)
  tRNA(Sec) + L-serine + ATP = L-seryl-tRNA(Sec) + AMP + diphosphate + H(+) [RHEA:42580]
  tRNA(Ser) + L-serine + ATP = L-seryl-tRNA(Ser) + AMP + diphosphate + H(+) [RHEA:12292]
